Oxidative phosphorylation in Ramlibacter rhizophilus

Class: Energy metabolism. Proteins placed by automatic annotation (unreviewed entries).

Member: cytochrome-c oxidase (EC 7.1.1.9). Genes: ccoN (EZ242_21205, A0A4Z0BBM7), ctaD (EZ242_06845, A0A4Z0BP66), ctaD (EZ242_00395, A0A4Z0C1Y9)
  4 Fe(II)-[cytochrome c] + O2 + 8 H(+)(in) = 4 Fe(III)-[cytochrome c] + 2 H2O + 4 H(+)(out) [RHEA:11436]
Other members. Genes: ccoP (EZ242_21190, A0A4Z0BDT4)
